Organism: Streptomyces griseomycini. Proteins placed by automatic annotation (unreviewed entries).

Member: phosphatidylglycerol--prolipoprotein diacylglyceryl transferase (EC 2.5.1.145). Genes: lgt (FHS37_000270, A0A7W7PNB7)
  L-cysteinyl-[prolipoprotein] + a 1,2-diacyl-sn-glycero-3-phospho-(1'-sn-glycerol) = an S-1,2-diacyl-sn-glyceryl-L-cysteinyl-[prolipoprotein] + sn-glycerol 1-phosphate + H(+) [RHEA:56712]

Pathway: lipoprotein biosynthesis (diacylglyceryl transfer) (protein modification) in Streptomyces griseomycini.
